Path2Models BMID000000140497: Propanoate metabolism
Organism: Krokinobacter sp. (strain 4H-3-7-5)
10 reactions and 15 genes.
The model assigns no subsystems; reactions are grouped by the KEGG pathway of their KEGG reaction, so a group may be only a fragment of its pathway. Arrows are two-way because the pipeline did not curate directions.

- CoA + acetoacetyl-CoA(4-) <-> 2 acetyl-CoA(4-) in the intracellular. Acetyl-CoA:acetyl-CoA C-acetyltransferase (EC 2.3.1.16, 2.3.1.9), encoded by Krodi_2740.
- H(+) + malonyl-CoA(5-) + ADP + phosphate <-> acetyl-CoA(4-) + ATP + bicarbonate in the intracellular. Acetyl-CoA:carbon-dioxide ligase (ADP-forming) (EC 6.4.1.2), encoded by Krodi_0487 or Krodi_0661 or Krodi_0662 or Krodi_0904 or Krodi_1798.
- H(+) + (S)-methylmalonyl-CoA(5-) + ADP + phosphate <-> ATP + bicarbonate + propionyl-CoA(4-) in the intracellular. Propanoyl-CoA:carbon-dioxide ligase (ADP-forming) (EC 6.4.1.3), encoded by Krodi_0905.
- H(+) + AMP + propionyl-CoA(4-) <-> CoA + propanoyl-AMP(1-) in the intracellular. Propionyladenylate:CoA propionyltransferase (EC 6.2.1.1, 6.2.1.17), encoded by Krodi_0900.
- H(+) + ATP + propionate <-> diphosphate(3-) + propanoyl-AMP(1-) in the intracellular. ATP:propanoate adenylyltransferase (EC 2.8.3.1, 6.2.1.1, 6.2.1.17), encoded by Krodi_0900.
- NH4(+) + 2-oxobutanoate <-> 1-aminocyclopropanecarboxylic acid zwitterion + H2O in the intracellular. 1-aminocyclopropane-1-carboxylate aminohydrolase (isomerizing) (EC 3.5.99.7), encoded by Krodi_1617.
- ADP + phosphate + succinyl-CoA(5-) <-> CoA + succinate(2-) + ATP in the intracellular. Succinate:CoA ligase (ADP-forming) (EC 6.2.1.4, 6.2.1.5), encoded by Krodi_2080 or Krodi_2549.
- H(+) + CoA + succinate(2-) + GTP <-> GDP(2-) + phosphate + succinyl-CoA(5-) in the intracellular. Succinate:CoA ligase (GDP-forming) (EC 6.2.1.4), encoded by Krodi_2080 or Krodi_2549.
- succinyl-CoA(5-) <-> (R)-methylmalonyl-CoA(5-) in the intracellular. (R)-Methylmalonyl-CoA CoA-carbonylmutase (EC 5.4.99.2), encoded by Krodi_0132 or Krodi_0861 or Krodi_0863.
- (R)-methylmalonyl-CoA(5-) <-> (S)-methylmalonyl-CoA(5-) in the intracellular. Methylmalonyl-CoA epimerase (EC 5.1.99.1), encoded by Krodi_0669.

Genes: Krodi_2080, Krodi_2549, Krodi_2740, Krodi_0132, Krodi_0861, Krodi_0863, Krodi_0669, Krodi_0905, Krodi_0487, Krodi_0661, Krodi_0662, Krodi_0904, Krodi_1798, Krodi_0900, Krodi_1617